Protoheme biosynthesis in Flavobacterium caeni

Class: Porphyrin-containing compound metabolism. Proteins placed by automatic annotation (unreviewed entries).

Sub-pathway: protoheme from protoporphyrin-IX
Step 1 of 1: protoporphyrin ferrochelatase (EC 4.98.1.1); coproporphyrin ferrochelatase (EC 4.99.1.9). Genes: hemH (SAMN02927903_00846, A0A1G5DVQ6)
  heme b + 2 H(+) = protoporphyrin IX + Fe(2+) [RHEA:22584]
  Fe-coproporphyrin III + 2 H(+) = coproporphyrin III + Fe(2+) [RHEA:49572]
